Organism: Carpinus fangiana
Source: MapMan bin assignment (PLAZA 5.0)

Coat protein I (COPI) coatomer machinery (12):
Cfa000762, Cfa002058, Cfa002130, Cfa004261, Cfa005011, Cfa005073, Cfa008673, Cfa013899, Cfa024298, Cfa025078, Cfa026260, Cfa026522

Protein cargo receptor activities (9):
Cfa001102, Cfa004335, Cfa004405, Cfa005609, Cfa015877, Cfa018178, Cfa020401, Cfa022023, Cfa026363

Tethering (16):
Cfa021921, Cfa002308, Cfa003734, Cfa010148, Cfa008167, Cfa018837, Cfa022127, Cfa016195, Cfa018966, Cfa017979, Cfa000655, Cfa023740, Cfa014305, Cfa023066, Cfa026774, Cfa002307

MapMan bin: Vesicle trafficking > Golgi-ER retrograde trafficking
Identifier: 22.2
Parent bin: Vesicle trafficking
Child terms with annotated genes: Vesicle trafficking > Golgi-ER retrograde trafficking > Coat protein I (COPI) coatomer machinery (12); Vesicle trafficking > Golgi-ER retrograde trafficking > protein cargo receptor activities (9); Vesicle trafficking > Golgi-ER retrograde trafficking > vesicle tethering (16)
